PPP5C
Organism: Homo sapiens

Predicted complexes listed under this subunit:
PPP5C, RPRD1A [hu.MAP]
PPP5C, ANKK1 [hu.MAP3]
PPP5C, RAB41, FSCN3 [hu.MAP3]
PPP5C, RAB41, ANKK1, FSCN3 [hu.MAP3]
PPP5C, RAB41, ELMOD3, CFHR5, FSCN3 [hu.MAP3]
SH3PXD2B, STXBP3, AHSG, PPP5C, DIS3 [Havugimana2012]
CBR3, CBL, PPP5C, UBE2G1, TP53I3, MTERF1, PNPO [hu.MAP2]
CBR3, CBR1, CBL, PPP5C, UBE2G1, UBE2V2, TP53I3 [hu.MAP2]